AGORA2 Lachnospiraceae nov ERR2221151: Lysine metabolism
Organism: Lachnospiraceae nov ERR2221151
6 reactions and 11 genes.
Reactions are grouped by the subsystem they have in other AGORA2 strains.

- H2O + N6-Acetyl-LL-2,6-diaminoheptanedioate <-> LL-2,6-Diaminoheptanedioate + Acetate in the cytoplasm. N-acetyl-L,L-diaminopimelate deacetylase (EC 3.5.1.47), encoded by ERR2221151.contigs.RAST.CDS.5229 or ERR2221151.contigs.RAST.CDS.4517 or ERR2221151.contigs.RAST.CDS.3472 or ERR2221151.contigs.RAST.CDS.2000 or ERR2221151.contigs.RAST.CDS.818. MetaNetX MNXR6536.
- LL-2,6-Diaminoheptanedioate + 2-Oxoglutarate <-> L-glutamate + H2O + H+ + 2,3,4,5-Tetrahydrodipicolinate in the cytoplasm. L,L-diaminopimelate aminotransferase (EC 2.6.1.83), encoded by ERR2221151.contigs.RAST.CDS.1429. MetaNetX MNXR33992.
- LL-2,6-Diaminoheptanedioate <-> meso-2,6-Diaminoheptanedioate in the cytoplasm. diaminopimelate epimerase (EC 5.1.1.7), encoded by ERR2221151.contigs.RAST.CDS.193 or ERR2221151.contigs.RAST.CDS.190. MetaNetX MNXR1432.
- meso-2,6-Diaminoheptanedioate + H+ -> CO2 + L-lysine in the cytoplasm. diaminopimelate decarboxylase (EC 4.1.1.20), encoded by ERR2221151.contigs.RAST.CDS.4069 or ERR2221151.contigs.RAST.CDS.653. MetaNetX MNXR1430.
- H+ + L-lysine -> 1,5-Diaminopentane + CO2 in the cytoplasm. lysine decarboxylase (EC 4.1.1.18), encoded by ERR2221151.contigs.RAST.CDS.3880. MetaNetX MNXR3346.
- L-2-Amino-6-oxopimelate -> H2O + H+ + 2,3,4,5-Tetrahydrodipicolinate in the cytoplasm. L-2-Amino-6-oxopimelate conversion to 2,3,4,5-Tetrahydrodipicolinate (spontaneous), no gene assigned. MetaNetX MNXR15641.